1-deoxy-D-xylulose 5-phosphate biosynthesis in Kosakonia oryzendophytica

Class: Metabolic intermediate biosynthesis. Proteins placed by automatic annotation (unreviewed entries).

Sub-pathway: 1-deoxy-D-xylulose 5-phosphate from D-glyceraldehyde 3-phosphate and pyruvate
Step 1 of 1: 1-deoxy-D-xylulose-5-phosphate synthase (EC 2.2.1.7). Genes: dxs (GA0061071_103228, A0A1C4APE0)
  D-glyceraldehyde 3-phosphate + pyruvate + H(+) = 1-deoxy-D-xylulose 5-phosphate + CO2 [RHEA:12605]
